A KEGG organism pathway
Organism: Crinalium epipsammum (Prokaryotes > Bacteria > Cyanobacteriota > Crinalium)
Genes are placed on KEGG's reference pathway by orthology. The organism may not use every step.

Reaction sequence 1:
1) Chorismate => Anthranilate. Chorismate + Ammonia <=> Anthranilate + Pyruvate + H2O (R00985, EC 4.1.3.27). Catalysed by anthranilate synthase component I: Cri9333_1827; anthranilate synthase component II: Cri9333_3436. Alternatively: Chorismate + L-Glutamine <=> Anthranilate + Pyruvate + L-Glutamate (R00986, EC 4.1.3.27). Catalysed by anthranilate synthase component I: Cri9333_1827; anthranilate synthase component II: Cri9333_3436.
2) Anthranilate <=> N-(5-Phospho-D-ribosyl)anthranilate. N-(5-Phospho-D-ribosyl)anthranilate + Diphosphate <=> Anthranilate + 5-Phospho-alpha-D-ribose 1-diphosphate (R01073, EC 2.4.2.18). Catalysed by anthranilate phosphoribosyltransferase: Cri9333_1858.
3) N-(5-Phospho-D-ribosyl)anthranilate <=> 1-(2-Carboxyphenylamino)-1-deoxy-D-ribulose 5-phosphate (R03509, EC 5.3.1.24). Catalysed by phosphoribosylanthranilate isomerase: Cri9333_4410.
4) 1-(2-Carboxyphenylamino)-1-deoxy-D-ribulose 5-phosphate <=> Indoleglycerol phosphate. 1-(2-Carboxyphenylamino)-1-deoxy-D-ribulose 5-phosphate <=> Indoleglycerol phosphate + CO2 + H2O (R03508, EC 4.1.1.48). Catalysed by indole-3-glycerol phosphate synthase: Cri9333_3574.
5) Indoleglycerol phosphate <=> L-Tryptophan. L-Serine + Indoleglycerol phosphate <=> L-Tryptophan + D-Glyceraldehyde 3-phosphate + H2O (R02722, EC 4.2.1.20). Catalysed by tryptophan synthase alpha chain: Cri9333_3505; tryptophan synthase beta chain: Cri9333_1472.

Reaction sequence 2 (genes listed for only part of it):
1) Phosphoenolpyruvate + D-Erythrose 4-phosphate => 2-Dehydro-3-deoxy-D-arabino-heptonate 7-phosphate. Phosphoenolpyruvate + D-Erythrose 4-phosphate + H2O <=> 2-Dehydro-3-deoxy-D-arabino-heptonate 7-phosphate + Orthophosphate (R01826, EC 2.5.1.54). Catalysed by 3-deoxy-7-phosphoheptulonate synthase: Cri9333_0098.
2) 2-Dehydro-3-deoxy-D-arabino-heptonate 7-phosphate => 3-Dehydroquinate. 2-Dehydro-3-deoxy-D-arabino-heptonate 7-phosphate <=> 3-Dehydroquinate + Orthophosphate (R03083, EC 4.2.3.4). Catalysed by 3-dehydroquinate synthase: Cri9333_1050.
3) 3-Dehydroquinate <=> 3-Dehydroshikimate. 3-Dehydroquinate <=> 3-Dehydroshikimate + H2O (R03084, EC 4.2.1.10). Catalysed by 3-dehydroquinate dehydratase II: Cri9333_0132.
4) 3-Dehydroshikimate <=> Shikimate. Reaction R02413. No gene is listed for this step.
5) Shikimate => Shikimate 3-phosphate. ATP + Shikimate <=> ADP + Shikimate 3-phosphate (R02412, EC 2.7.1.71). Catalysed by shikimate kinase: Cri9333_2836.
6) Shikimate 3-phosphate <=> 5-O-(1-Carboxyvinyl)-3-phosphoshikimate. Phosphoenolpyruvate + Shikimate 3-phosphate <=> Orthophosphate + 5-O-(1-Carboxyvinyl)-3-phosphoshikimate (R03460, EC 2.5.1.19). Catalysed by 3-phosphoshikimate 1-carboxyvinyltransferase: Cri9333_3929.
7) 5-O-(1-Carboxyvinyl)-3-phosphoshikimate => Chorismate. 5-O-(1-Carboxyvinyl)-3-phosphoshikimate <=> Chorismate + Orthophosphate (R01714, EC 4.2.3.5). Catalysed by chorismate synthase: Cri9333_1918.

Reaction sequence 3:
1) Chorismate <=> Prephenate (R01715, EC 5.4.99.5). Catalysed by chorismate mutase: Cri9333_2573.
2) Prephenate => Phenylpyruvate. Prephenate <=> Phenylpyruvate + H2O + CO2 (R01373, EC 4.2.1.51). Catalysed by prephenate dehydratase: Cri9333_3025.
3) Phenylpyruvate <=> L-Phenylalanine. L-Phenylalanine + 2-Oxoglutarate <=> Phenylpyruvate + L-Glutamate (R00694, EC 2.6.1.1, 2.6.1.9). Catalysed by aspartate aminotransferase: Cri9333_0088; histidinol-phosphate aminotransferase: Cri9333_0108, Cri9333_2501.

Further reactions:
* 3-(4-Hydroxyphenyl)pyruvate <=> L-Tyrosine. L-Tyrosine + 2-Oxoglutarate <=> 3-(4-Hydroxyphenyl)pyruvate + L-Glutamate (R00734, EC 2.6.1.1, 2.6.1.9). Catalysed by aspartate aminotransferase: Cri9333_0088; histidinol-phosphate aminotransferase: Cri9333_0108, Cri9333_2501.
* L-Arogenate => L-Tyrosine. L-Arogenate + NADP+ <=> L-Tyrosine + CO2 + NADPH + H+ (R00733, EC 1.3.1.78). Catalysed by arogenate dehydrogenase (NADP+): Cri9333_1775.
* L-Arogenate => L-Phenylalanine. L-Arogenate <=> L-Phenylalanine + H2O + CO2 (R00691, EC 4.2.1.51). Catalysed by prephenate dehydratase: Cri9333_3025.
* Indoleglycerol phosphate <=> Indole. Indoleglycerol phosphate <=> Indole + D-Glyceraldehyde 3-phosphate (R02340, EC 4.2.1.20). Catalysed by tryptophan synthase alpha chain: Cri9333_3505; tryptophan synthase beta chain: Cri9333_1472.
* Indole => L-Tryptophan. L-Serine + Indole <=> L-Tryptophan + H2O (R00674, EC 4.2.1.20). Catalysed by tryptophan synthase alpha chain: Cri9333_3505; tryptophan synthase beta chain: Cri9333_1472.

This pathway is Phenylalanine, tyrosine and tryptophan biosynthesis - Crinalium epipsammum.
KEGG pathway cep00400
Class: Metabolism > Amino acid metabolism

Modules complete in this genome:
* Tryptophan biosynthesis, chorismate => tryptophan (M00023)
